# Alanine, aspartate and glutamate metabolism - Francisella noatunensis subsp. noatunensis
KEGG pathway fnn00250
Organism: Francisella noatunensis subsp. noatunensis (Prokaryotes > Bacteria > other Gammaproteobacteria > Francisella)
The steps and any description are KEGG's general ones. This genome's genes are matched to them by orthology.
Class: Metabolism > Amino acid metabolism

Reactions
Succinate semialdehyde => Succinate. Succinate semialdehyde + NAD+ + H2O <=> Succinate + NADH + H+ (R00713, EC 1.2.1.16). Catalysed by succinate-semialdehyde dehydrogenase / glutarate-semialdehyde dehydrogenase: FSC774_08270.
Succinate semialdehyde => Succinate. Succinate semialdehyde + NADP+ + H2O <=> Succinate + NADPH + H+ (R00714, EC 1.2.1.16, 1.2.1.79). Catalysed by succinate-semialdehyde dehydrogenase / glutarate-semialdehyde dehydrogenase: FSC774_08270.
L-Glutamate <=> Ammonia + 2-Oxoglutarate. L-Glutamate + NADP+ + H2O <=> 2-Oxoglutarate + Ammonia + NADPH + H+ (R00248, EC 1.4.1.4). Catalysed by glutamate dehydrogenase (NADP+): gdhA (FSC774_00055).
L-Glutamate => L-Glutamine. ATP + L-Glutamate + Ammonia <=> ADP + Orthophosphate + L-Glutamine (R00253, EC 6.3.1.2). Catalysed by glutamine synthetase: FSC774_07500.
L-Glutamine => Ammonia + L-Glutamate. L-Glutamine + H2O <=> L-Glutamate + Ammonia (R00256, EC 3.5.1.2, 6.3.5.5). Catalysed by glutaminase: glsA (FSC774_07505); carbamoyl-phosphate synthase large subunit: carB (FSC774_08820); carbamoyl-phosphate synthase small subunit: carA (FSC774_08815).
L-Glutamine => Carbamoyl phosphate. 2 ATP + L-Glutamine + HCO3- + H2O <=> 2 ADP + Orthophosphate + L-Glutamate + Carbamoyl phosphate (R00575, EC 6.3.5.5). Catalysed by carbamoyl-phosphate synthase large subunit: carB; carbamoyl-phosphate synthase small subunit: carA.
2-Oxoglutaramate => 2-Oxoglutarate. 2-Oxoglutaramate + H2O <=> 2-Oxoglutarate + Ammonia (R00269, EC 3.5.1.3). Catalysed by omega-amidase: FSC774_01955.
L-Glutamine => D-Glucosamine 6-phosphate. L-Glutamine + D-Fructose 6-phosphate <=> L-Glutamate + D-Glucosamine 6-phosphate (R00768, EC 2.6.1.16). Catalysed by glutamine---fructose-6-phosphate transaminase (isomerizing): glmS (FSC774_01290), FSC774_04700.
L-Glutamine => 5-Phosphoribosylamine. 5-Phosphoribosylamine + Diphosphate + L-Glutamate <=> L-Glutamine + 5-Phospho-alpha-D-ribose 1-diphosphate + H2O (R01072, EC 2.4.2.14). Catalysed by amidophosphoribosyltransferase: purF (FSC774_08510).
(S)-1-Pyrroline-5-carboxylate <=> L-Glutamate. (S)-1-Pyrroline-5-carboxylate + NAD+ + 2 H2O <=> L-Glutamate + NADH + H+ (R00707, EC 1.2.1.88). Catalysed by RHH-type transcriptional regulator, proline utilization regulon repressor / proline dehydrogenase / delta 1-pyrroline-5-carboxylate dehydrogenase: putA (FSC774_07315).
(S)-1-Pyrroline-5-carboxylate <=> L-Glutamate. (S)-1-Pyrroline-5-carboxylate + NADP+ + 2 H2O <=> L-Glutamate + NADPH + H+ (R00708, EC 1.2.1.88). Catalysed by RHH-type transcriptional regulator, proline utilization regulon repressor / proline dehydrogenase / delta 1-pyrroline-5-carboxylate dehydrogenase: putA.
2-Oxosuccinamate => Oxaloacetate. 2-Oxosuccinamate + H2O <=> Oxaloacetate + Ammonia (R00348, EC 3.5.1.3). Catalysed by omega-amidase: FSC774_01955.
L-Aspartate <=> Oxaloacetate. L-Aspartate + 2-Oxoglutarate <=> Oxaloacetate + L-Glutamate (R00355, EC 2.6.1.1). Catalysed by aspartate aminotransferase: FSC774_01515, FSC774_07100.
L-Aspartate => Oxaloacetate. L-Aspartate + H2O + Oxygen <=> Oxaloacetate + Ammonia + Hydrogen peroxide (R00357, EC 1.4.3.16). Catalysed by L-aspartate oxidase: nadB (FSC774_05720).
L-Asparagine => L-Aspartate. L-Asparagine + H2O <=> L-Aspartate + Ammonia (R00485, EC 3.5.1.1). Catalysed by L-asparaginase: FSC774_01540, ansA (FSC774_02390); L-asparaginase / beta-aspartyl-peptidase: FSC774_03830.
L-Aspartate => N6-(1,2-Dicarboxyethyl)-AMP. GTP + IMP + L-Aspartate <=> GDP + Orthophosphate + N6-(1,2-Dicarboxyethyl)-AMP (R01135, EC 6.3.4.4). Catalysed by adenylosuccinate synthase: FSC774_07475.
N6-(1,2-Dicarboxyethyl)-AMP => Fumarate. N6-(1,2-Dicarboxyethyl)-AMP <=> Fumarate + AMP (R01083, EC 4.3.2.2). Catalysed by adenylosuccinate lyase: FSC774_00300.
L-Aspartate => N-Carbamoyl-L-aspartate. Carbamoyl phosphate + L-Aspartate <=> Orthophosphate + N-Carbamoyl-L-aspartate (R01397, EC 2.1.3.2). Catalysed by aspartate carbamoyltransferase catalytic subunit: pyrB (FSC774_08825).
L-Aspartate => N-(L-Arginino)succinate. ATP + L-Citrulline + L-Aspartate <=> AMP + Diphosphate + N-(L-Arginino)succinate (R01954, EC 6.3.4.5). Catalysed by argininosuccinate synthase: FSC774_00935.

Compounds on the reference map, across all species
Ammonia; Pyruvate; L-Glutamate; 2-Oxoglutarate; Oxaloacetate; L-Alanine; Succinate; L-Aspartate; L-Glutamine; Fumarate; L-Asparagine; Citrate; Carbamoyl phosphate; Succinate semialdehyde; 4-Aminobutanoate; D-Glucosamine 6-phosphate; D-Aspartate; N-Carbamoyl-L-aspartate; 2-Oxoglutaramate; N-Acetyl-L-aspartate; 2-Oxosuccinamate; 5-Phosphoribosylamine; N-(L-Arginino)succinate; N6-(1,2-Dicarboxyethyl)-AMP; (S)-1-Pyrroline-5-carboxylate; N-Acetylaspartylglutamate; beta-Citryl-L-glutamate; N-Acetylaspartylglutamylglutamate

Related pathways
Glycolysis / Gluconeogenesis; Citrate cycle (TCA cycle); Arginine biosynthesis; Purine metabolism; Pyrimidine metabolism; Glycine, serine and threonine metabolism; Lysine biosynthesis; Arginine and proline metabolism; Histidine metabolism; Cyanoamino acid metabolism; D-Amino acid metabolism; Glutathione metabolism; Amino sugar and nucleotide sugar metabolism; Pyruvate metabolism; Glyoxylate and dicarboxylate metabolism; Butanoate metabolism; C5-Branched dibasic acid metabolism; Nicotinate and nicotinamide metabolism; Pantothenate and CoA biosynthesis; Porphyrin metabolism; Nitrogen metabolism
